Organism: Aspergillus novoparasiticus. Proteins placed by automatic annotation (unreviewed entries).

Sub-pathway: isopentenyl diphosphate from (R)-mevalonate
Step 1 of 3: mevalonate kinase (EC 2.7.1.36). Genes: BDV33DRAFT_177125 (A0A5N6EL16)
  (R)-mevalonate + ATP = (R)-5-phosphomevalonate + ADP + H(+) [RHEA:17065]
Step 2 of 3: phosphomevalonate kinase (EC 2.7.4.2). Genes: BDV33DRAFT_186562 (A0A5N6F9Z7)
  (R)-5-phosphomevalonate + ATP = (R)-5-diphosphomevalonate + ADP [RHEA:16341]
Step 3 of 3: diphosphomevalonate decarboxylase (EC 4.1.1.33). Genes: BDV33DRAFT_183885 (A0A5N6E8C3)
  (R)-5-diphosphomevalonate + ATP = isopentenyl diphosphate + ADP + CO2 + phosphate [RHEA:23732]

Not placed at a step:
Other members. Genes: BDV33DRAFT_208511 (A0A5N6ECU6)

Pathway: isopentenyl diphosphate biosynthesis via mevalonate pathway (isoprenoid biosynthesis) in Aspergillus novoparasiticus.
